Type II secretion/Type IV pili in Sinomonas atrocyanea KCTC 3377

Genome GCF_001577305.1 (Actinomycetota); 1 of 27 orthologous groups present.

- GspO, Type II secretion system/type IV prepilin peptidase GspO/PulO/PilD (COG1989): SA2016_RS07035 (WP_066496920.1, 170 aa)
Not found in this genome: EpsS (COG6003), FimT (COG4970), GspC (COG3031), GspD (COG1450), GspE (COG2804), GspF (COG1459), GspL (COG4972), GspM (COG3166), GspN (COG6001), GspO (COG2165), GspS (COG6002), ComE (COG4796), PulJ (COG4795), PilO (COG3167), FimV (COG3170), PilA (COG4969), PilE (COG4968), PilF (COG3063), PilJ (COG6004), PilT (COG2805), PilV (COG4967), PilW (COG4966), PilX (COG4726), PilY1 (COG3419), PilX2 (COG6006), PilY2 (COG6005)
